Protoheme biosynthesis in Methyloligella halotolerans

Class: Porphyrin-containing compound metabolism. Proteins placed by automatic annotation (unreviewed entries).

Sub-pathway: protoheme from protoporphyrin-IX
Step 1 of 1: protoporphyrin ferrochelatase (EC 4.98.1.1); coproporphyrin ferrochelatase (EC 4.99.1.9). Genes: hemH (A7A08_01503, A0A1E2RZ32)
  heme b + 2 H(+) = protoporphyrin IX + Fe(2+) [RHEA:22584]
  Fe-coproporphyrin III + 2 H(+) = coproporphyrin III + Fe(2+) [RHEA:49572]
